Thiamine diphosphate biosynthesis in Cnuibacter physcomitrellae

Class: Cofactor biosynthesis. Proteins placed by automatic annotation (unreviewed entries).

Sub-pathway: 4-amino-2-methyl-5-diphosphomethylpyrimidine from 5-amino-1-(5-phospho-D-ribosyl)imidazole
Step 2 of 3: hydroxymethylpyrimidine kinase (EC 2.7.1.49); phosphooxymethylpyrimidine kinase (EC 2.7.4.7). Genes: B5808_04365 (A0A1X9LH79)
  4-amino-5-hydroxymethyl-2-methylpyrimidine + ATP = 4-amino-2-methyl-5-(phosphooxymethyl)pyrimidine + ADP + H(+) [RHEA:23096]
  4-amino-2-methyl-5-(phosphooxymethyl)pyrimidine + ATP = 4-amino-2-methyl-5-(diphosphooxymethyl)pyrimidine + ADP [RHEA:19893]

Sub-pathway: 4-methyl-5-(2-phosphoethyl)-thiazole from 5-(2-hydroxyethyl)-4-methylthiazole
Step 1 of 1: hydroxyethylthiazole kinase (EC 2.7.1.50). Genes: thiM (B5808_04355, A0A1X9LSA2)
  5-(2-hydroxyethyl)-4-methylthiazole + ATP = 4-methyl-5-(2-phosphooxyethyl)-thiazole + ADP + H(+) [RHEA:24212]

Sub-pathway: thiamine phosphate from 4-amino-2-methyl-5-diphosphomethylpyrimidine and 4-methyl-5-(2-phosphoethyl)-thiazole
Step 1 of 1: thiamine phosphate synthase (EC 2.5.1.3). Genes: thiE (B5808_04360, A0A1X9LHA8)
  2-(2-carboxy-4-methylthiazol-5-yl)ethyl phosphate + 4-amino-2-methyl-5-(diphosphooxymethyl)pyrimidine + 2 H(+) = thiamine phosphate + CO2 + diphosphate [RHEA:47848]
  4-methyl-5-(2-phosphooxyethyl)-thiazole + 4-amino-2-methyl-5-(diphosphooxymethyl)pyrimidine + H(+) = thiamine phosphate + diphosphate [RHEA:22328]
  2-[(2R,5Z)-2-carboxy-4-methylthiazol-5(2H)-ylidene]ethyl phosphate + 4-amino-2-methyl-5-(diphosphooxymethyl)pyrimidine + 2 H(+) = thiamine phosphate + CO2 + diphosphate [RHEA:47844]

Sub-pathway: thiamine diphosphate from thiamine phosphate
Step 1 of 1: thiamine-phosphate kinase (EC 2.7.4.16). Genes: thiL (B5808_12020, A0A1X9LV06)
  thiamine phosphate + ATP = thiamine diphosphate + ADP [RHEA:15913]
